unsaturated, even numbered fatty acid β-oxidation

Organism: Phyllostachys edulis
Source: MosobambooCyc enzyme list, placed on PMN pathways by enzyme name (computationally predicted pathway/genome database)

Reactions in order:
1. a 2,3,4-saturated (3R)-3-hydroxyacyl-CoA <=> a 2,3,4-saturated (3S)-3-hydroxyacyl-CoA (EC 5.1.2.3; OHBUTYRYL-COA-EPIM-RXN)
   enzyme: 3-hydroxybutyryl-CoA epimerase, encoded by PH02Gene50127, PH02Gene11239, PH02Gene33866, PH02Gene21072, PH02Gene25304, PH02Gene29111, PH02Gene34342, PH02Gene48186, PH02Gene15660, PH02Gene41111, PH02Gene17409, PH02Gene26509, PH02Gene43489, PH02Gene29543, PH02Gene49512, PH02Gene51291, PH02Gene10881
2. a 2,3,4-saturated (3R)-3-hydroxyacyl-CoA => a (2E)-2-enoyl-CoA + H2O (EC 4.2.1.119; RXN-7699)
   enzyme: D-specific enoyl-CoA hydratase, encoded by PH02Gene32960, PH02Gene43996, PH02Gene43997, PH02Gene41706, PH02Gene47789, PH02Gene30183
3. a (2E,4Z)-2,4-dienoyl-CoA + NADPH + H+ => a (3E)-3-enoyl-CoA + NADP+ (EC 1.3.1.124; RXN-7835)
   enzyme: 2,4-dienoyl-CoA reductase, encoded by PH02Gene01772, PH02Gene22018
4. a (3E)-3-enoyl-CoA <=> a (2E)-2-enoyl-CoA (EC 5.3.3.8; RXN-7836)
   enzyme: enoyl-CoA isomerase, encoded by PH02Gene50127, PH02Gene11239, PH02Gene33866, PH02Gene09061, PH02Gene09064, PH02Gene24486, PH02Gene21072, PH02Gene24861, PH02Gene24862, PH02Gene24863, PH02Gene24864, PH02Gene25304, PH02Gene29111, PH02Gene34342, PH02Gene48186, PH02Gene15660, PH02Gene41111, PH02Gene17409, PH02Gene26509, PH02Gene43489, PH02Gene29543, PH02Gene49512, PH02Gene49514, PH02Gene51291, PH02Gene10881, PH02Gene32439, PH02Gene32440
5. a (2E)-2-enoyl-CoA + H2O <=> a 2,3,4-saturated (3S)-3-hydroxyacyl-CoA (EC 4.2.1.17; ENOYL-COA-HYDRAT-RXN)
   enzyme: enoyl-CoA hydratase, encoded by PH02Gene50127, PH02Gene11239, PH02Gene33866, PH02Gene41925, PH02Gene21072, PH02Gene25304, PH02Gene29111, PH02Gene28931, PH02Gene34342, PH02Gene48186, PH02Gene15660, PH02Gene41111, PH02Gene11714, PH02Gene30582, PH02Gene17409, PH02Gene26509, PH02Gene45210, PH02Gene43489, PH02Gene29543, PH02Gene49512, PH02Gene51291, PH02Gene10881
   follows step 2

Genes (40): PH02Gene50127, PH02Gene11239, PH02Gene33866, PH02Gene21072, PH02Gene25304, PH02Gene29111, PH02Gene34342, PH02Gene48186, PH02Gene15660, PH02Gene41111, PH02Gene17409, PH02Gene26509, PH02Gene43489, PH02Gene29543, PH02Gene49512, PH02Gene51291, PH02Gene10881, PH02Gene32960, PH02Gene43996, PH02Gene43997, PH02Gene41706, PH02Gene47789, PH02Gene30183, PH02Gene01772, PH02Gene22018, PH02Gene09061, PH02Gene09064, PH02Gene24486, PH02Gene24861, PH02Gene24862, PH02Gene24863, PH02Gene24864, PH02Gene49514, PH02Gene32439, PH02Gene32440, PH02Gene41925, PH02Gene28931, PH02Gene11714, PH02Gene30582, PH02Gene45210

Identifier: PWY-5138
Synonyms: fatty acid β-oxidation IV (unsaturated, even number)
Pathway class: Fatty Acid Degradation
Evidence in the reference record: computational

Summary (from the reference record of this pathway):
Some of the most prevalent fatty acids in lipid storage tissues, such as linoleate and α-linolenate, contain cis-double bonds on even-numbered carbons. When such fatty acids are processed by the first enzyme of the core β-oxidation pathway, short-chain acyl-CoA oxidase (see fatty acid β-oxidation II (peroxisome)), they are converted into a (2E,4Z)-2,4-dienoyl-CoA. This intermediate cannot proceed directly through the core β-oxidation pathway, and must be processed via either of two alternative routes. In the first route a (2E,4Z)-2,4-dienoyl-CoA enters the so called reductase/isomerase pathway, which involves the enzymes 2,4-dienoyl-CoA reductase and delta-3, delta2-enoyl-CoA isomerase. In this route the dienoyl-CoA is converted to a (2E)-2-enoyl-CoA, which can be processed further by the core β-oxidation pathway. Alternatively, a (2E,4Z)-2,4-dienoyl-CoA can be converted to a (2Z)-2-enoyl-CoA through one more cycle of core beta-oxidation pathway. A cis-2-enoyl-CoA cannot be completely degraded via the core β-oxidation pathway since its hydratation yields a 2,3,4-saturated (3R)-3-hydroxyacyl-CoA which is not a substrate for ENZRXN-12592. Thus, the D-3-hydroxyacyl-CoA enters the so called epimerase pathway that involves converting a 2,3,4-saturated (3R)-3-hydroxyacyl-CoA to a 2,3,4-saturated (3S)-3-hydroxyacyl-CoA by ENZRXN-12606. Alternatively, this conversion can be performed by two stereo-specific enoyl-CoA hydratases. The L-3-hydroxyacyl-CoA then returns to the core β-oxidation pathway for complete degradation. The ENZRXN-12609 and ENZRXN-12606 activities, together with two enzyme activities also found in the core β-oxidation pathway, namely ENZRXN-12601 (2-enoyl-CoA hydratase I) and ENZRXN-12592, are attributed to a single multifunctional protein (MFP). Studies in Cucumis sativus cotyledon suggested the epimerase pathway is much more effective than the reductase/isomerase pathway [PMID 1879422], whereas studies in Arabidopsis thaliana indicated that both pathways have a similar contribution [PMID 11080293].
